# Solute transport > carrier-mediated transport > TOC superfamily > sugar efflux transporter (SWEET)

Organism: Aegilops tauschii
Source: MapMan bin assignment (PLAZA 5.0)

Genes assigned to this bin (29):
- AET0Gv20060300
- AET0Gv20076300
- AET1Gv20128100
- AET1Gv20317600
- AET1Gv20642700
- AET1Gv20869400
- AET2Gv20024500
- AET2Gv20070100
- AET2Gv20070400
- AET2Gv20087900
- AET2Gv20088100
- AET3Gv20555500
- AET3Gv20621700
- AET3Gv20912500
- AET4Gv20140300
- AET4Gv20435700
- AET4Gv20443500
- AET4Gv20481400
- AET5Gv20119800
- AET6Gv20021100
- AET6Gv20380800
- AET6Gv20580700
- AET6Gv20936200
- AET7Gv20373900
- AET7Gv20416300
- AET7Gv20643200
- AET7Gv21231600
- AET7Gv21231800
- AET7Gv21293400

Identifier: 24.2.6.1
Parent bin: Solute transport > carrier-mediated transport > TOC superfamily
